EMBL GEMs Streptacidiphilus rugosus AM 16: Tyrosine metabolism
Organism: Streptacidiphilus rugosus AM 16
6 reactions and 5 genes.
The model file names no subsystems; reactions are grouped by the subsystem or pathway that their identifiers have in BiGG, VMH, KEGG or MetaCyc, so a group may be only a fragment of its pathway.

1. 4 Hydroxyphenylpyruvateoxygen oxidoreductase, EC 1.13.11.27
   3-(4-Hydroxyphenyl)pyruvate + O2 => CO2 + Homogentisate  (cytosol)
   Genes: WP_037605393.1

2. Homogentisateoxygen 1 2 oxidoreductase  decyclizing, EC 1.13.11.5
   O2 + Homogentisate => H+ + 4 Maleylacetoacetate  (cytosol)
   Genes: WP_051944365.1

3. Maleylacetoacetate isomerase, EC 5.2.1.2
   4 Maleylacetoacetate => 4 Fumarylacetoacetate  (cytosol)

4. Fumarylacetoacetase, EC 3.7.1.2
   H2O + 4 Fumarylacetoacetate => Acetoacetate + Fumarate + H+  (cytosol)
   Genes: WP_037606710.1

5. 4 carboxy 2 hydroxymuconate 6 semialdehyde dehydrogenase, EC 1.2.1.60
   H2O + NAD+ + 2-Hydroxy-5-carboxymethylmuconate-Semialdehyde => 2 H+ + NADH + 5-Carboxymethyl-2-hydroxymuconate  (cytosol)

6. 2-hydroxyhepta-2,4-diene-1,7-dioate isomerase
   2-Hydroxyhepta-2-4-dienedioate <=> 2-Oxohept-3-ene-1,7-dioate  (cytosol)
   Genes: WP_037607637.1 or WP_037607787.1

Genes: WP_037605393.1, WP_037606710.1, WP_051944365.1, WP_037607637.1, WP_037607787.1